Organism: Arabidopsis thaliana
Source: MapMan bin assignment (PLAZA 5.0)

Genes assigned to this bin (10):
BETA-TIP, DELTA-TIP, GAMMA-TIP, TIP1;3, TIP2, TIP2;2, TIP2;3, TIP3;1, TIP4;1, TIP5;1

MapMan bin: Solute transport > channels > MIP family > tonoplast intrinsic protein (TIP)
Identifier: 24.3.1.3
Parent bin: Solute transport > channels > MIP family
